L-proline degradation into L-glutamate in Mucilaginibacter gossypiicola

Class: Amino-acid degradation. Proteins placed by automatic annotation (unreviewed entries).

Sub-pathway: L-glutamate from L-proline
Step 2 of 2: L-glutamate gamma-semialdehyde dehydrogenase (EC 1.2.1.88). Genes: SAMN05192574_108325 (A0A1H8Q8Y7)
  L-glutamate 5-semialdehyde + NAD(+) + H2O = L-glutamate + NADH + 2 H(+) [RHEA:30235]
